L-ascorbate biosynthesis in Kitasatospora kifunensis

Class: Cofactor biosynthesis. Proteins placed by automatic annotation (unreviewed entries).

Other members. Genes: FHR34_004686 (A0A7W7VX81)
